# Lipid metabolism > fatty acid metabolism > acetyl-CoA generation > plastidial pyruvate kinase

Organism: Spirodela polyrhiza
Source: MapMan bin assignment (MapMan store resource 545)

Genes assigned to this bin (5):
spipo3g0089700, spipo5g0060600, spipo8g0044300, spipo9g0003100, spipo9g0022800

Identifier: 5.1.2.1
Parent bin: Lipid metabolism > fatty acid metabolism > acetyl-CoA generation
